One subsystem of AGORA2 Bacteroides nordii ERR2221135, a genome-scale metabolic model of Bacteroides nordii ERR2221135, version 2.01: 8 reactions and 9 genes.

reaction | equation | compartment | EC | gene rule | PMID
4-amino-5-hydroxymethyl-2-methylpyrimidine synthetase | 5-amino-1-(5-phospho-D-ribosyl)imidazole + H2O => 4-Amino-5-hydroxymethyl-2-methylpyrimidine + glycolaldehyde + 0.5 O2 + phosphate | cytosol | - | ERR2221135.contigs.RAST.CDS.1671 | -
hydroxymethylpyrimidine kinase (ATP) | 4-Amino-5-hydroxymethyl-2-methylpyrimidine + ATP => 4-Amino-2-methyl-5-phosphomethylpyrimidine + ADP + H+ | cytosol | 2.7.1.49 | ERR2221135.contigs.RAST.CDS.4282 | -
phosphomethylpyrimidine kinase | 4-Amino-2-methyl-5-phosphomethylpyrimidine + ATP => 2-Methyl-4-amino-5-hydroxymethylpyrimidine diphosphate + ADP | cytosol | 2.7.4.7 | ERR2221135.contigs.RAST.CDS.4282 | -
thiamine-phosphate diphosphorylase | 2-Methyl-4-amino-5-hydroxymethylpyrimidine diphosphate + 4-Methyl-5-(2-phosphoethyl)-thiazole + H+ => Diphosphate + Thiamin monophosphate | cytosol | 2.5.1.3 | ERR2221135.contigs.RAST.CDS.1669 | -
thiamine-phosphate kinase | ATP + Thiamin monophosphate => ADP + Thiamine diphosphate | cytosol | 2.7.4.16 | ERR2221135.contigs.RAST.CDS.71 | -
4-amino-2-methyl-5-phosphomethylpyrimidine synthetase | 5-amino-1-(5-phospho-D-ribosyl)imidazole + H2O + NAD+ => 4-Amino-2-methyl-5-phosphomethylpyrimidine + 2 Formate + 3 H+ + NADH | cytosol | - | - | -
thiazole phosphate synthesis | ATP + L-cysteine + 1-deoxy-D-xylulose 5-phosphate + L-tyrosine => 4-Hydroxy-benzyl alcohol + 4-Methyl-5-(2-phosphoethyl)-thiazole + L-alanine + AMP + CO2 + H2O + H+ + Diphosphate | cytosol | - | unknown gene and ERR2221135.contigs.RAST.CDS.1668 and unknown genes and ERR2221135.contigs.RAST.CDS.1670 and (ERR2221135.contigs.RAST.CDS.4487 or ERR2221135.contigs.RAST.CDS.1674) | -
Thiamin Pyrophosphokinase (Ec 2.7.6.2) | ATP + Thiamin => AMP + H+ + Thiamine diphosphate | cytosol | 2.7.6.2 | ERR2221135.contigs.RAST.CDS.2759 | -

Genes: ERR2221135.contigs.RAST.CDS.1671, ERR2221135.contigs.RAST.CDS.4282, ERR2221135.contigs.RAST.CDS.1668, ERR2221135.contigs.RAST.CDS.1670, ERR2221135.contigs.RAST.CDS.4487, ERR2221135.contigs.RAST.CDS.1674, ERR2221135.contigs.RAST.CDS.2759, ERR2221135.contigs.RAST.CDS.71, ERR2221135.contigs.RAST.CDS.1669

Subsystem: Thiamine metabolism